Pathway: Mismatch repair - Riemerella anatipestifer ATCC 11845 = DSM 15868
KEGG pathway rai03430
Organism: Riemerella anatipestifer ATCC 11845 = DSM 15868 (Prokaryotes > Bacteria > Bacteroidota > Riemerella)
Genes are placed on KEGG's reference pathway by orthology. The organism may not use every step.
Class: Genetic Information Processing > Replication and repair

DNA mismatch repair (MMR) is a highly conserved biological pathway that plays a key role in maintaining genomic stability. MMR corrects DNA mismatches generated during DNA replication, thereby preventing mutations from becoming permanent in dividing cells. MMR also suppresses homologous recombination and was recently shown to play a role in DNA damage signaling. Defects in MMR are associated with genome-wide instability, predisposition to certain types of cancer including HNPCC, resistance to certain chemotherapeutic agents, and abnormalities in meiosis and sterility in mammalian systems. The Escherichia coli MMR pathway has been extensively studied and is well characterized. In E. coli, the mismatch-activated MutS-MutL-ATP complex licenses MutH to incise the nearest unmethylated GATC sequence. UvrD and an exonuclease generate a gap. This gap is filled by pol III and DNA ligase. The GATC sites are then methylated by Dam. Several human MMR proteins have been identified based on their homology to E. coli MMR proteins. These include human homologs of MutS and MutL. Although E. coli MutS and MutL proteins are homodimers, human MutS and MutL homologs are heterodimers. The role of hemimethylated dGATC sites as a signal for strand discrimination is not conserved from E. coli to human. Human MMR is presumed to be nick-directed in vivo, and is thought to discriminate daughter and template strands using a strand-specific nick.

Genes
  RA0C_1491: DNA mismatch repair protein muts [K03555]
  RA0C_1342: DNA mismatch repair protein mutl [K03572]
  RA0C_0415: uvrd/rep helicase [K03657; EC 5.6.2.4]
  RA0C_1114: exonuclease recj [K07462; EC 3.1.-.-]
  RA0C_0532: single-strand binding protein [K03111]
  RA0C_0858: DNA polymerase iii, alpha subunit [K02337; EC 2.7.7.7]
  RA0C_0593: DNA polymerase iii, beta subunit [K02338; EC 2.7.7.7]
  RA0C_0740: DNA polymerase iii, subunits gamma and tau [K02343; EC 2.7.7.7]
  RA0C_0340: DNA polymerase iii, delta subunit [K02340; EC 2.7.7.7]
  RA0C_0294: DNA polymerase iii subunits gamma and tau [K02341; EC 2.7.7.7]
  RA0C_0776: exonuclease rnase t and DNA polymerase iii [K02342; EC 2.7.7.7]
  RA0C_1593: DNA polymerase iii, epsilon subunit [K02342; EC 2.7.7.7]
  RA0C_1899: DNA ligase, naD-dependent [K01972; EC 6.5.1.2]
  RA0C_0016: DNA adenine methylase [K06223; EC 2.1.1.72]
  RA0C_2086: Site-specific DNA methylase [K06223; EC 2.1.1.72]
